Klebsiella variicola E57-7
==========================

Carbohydrate-active enzymes of this genome, by CAZy family (locus or protein name [GenBank protein]).
Taxonomy ID: 244366
Lineage: cellular organisms; Bacteria; Pseudomonadati; Pseudomonadota; Gammaproteobacteria; Enterobacterales; Enterobacteriaceae; Klebsiella; Klebsiella pneumoniae complex
Glycoside Hydrolases (GH) in 61 proteins; GlycosylTransferases (GT) in 41 proteins; Polysaccharide Lyases (PL) in 1 proteins; Carbohydrate Esterases (CE) in 5 proteins; Carbohydrate-Binding Modules (CBM) in 12 proteins

GH1 (8): BBB54_04155 [AXA28770.1]; BBB54_17250 [AXA31190.1]; BBB54_07545 [AXA29397.1]; BBB54_06160 [AXA29144.1]; BBB54_05090 [AXA28948.1]; BBB54_03710 [AXA28685.1]; BBB54_05005 [AXA28931.1]; BBB54_11195 [AXA30064.1]
GH2 (1): BBB54_13160 (LacZ) [AXA30435.1]
GH3 (2): BBB54_15935 [AXA30946.1]; BBB54_07585 [AXA32737.1]
GH4 (5): BBB54_00075 [AXA27995.1]; BBB54_12740 [AXA30355.1]; BBB54_14880 [AXA30754.1]; BBB54_23490 [AXA32338.1]; BBB54_00395 [AXA28055.1]
GH5+CBM35 (1): BBB54_05000 [AXA28930.1]
GH8 (2): BBB54_01105 [AXA28189.1]; BBB54_01065 [AXA28181.1]
GH13 (4): BBB54_22810 [AXA32216.1]; BBB54_08700 [AXA29607.1]; BBB54_00830 [AXA28136.1]; BBB54_11810 [AXA30184.1]
GH18 (1): BBB54_15045 [AXA30785.1]
GH19 (1): BBB54_05505 [AXA29022.1]
GH23 (5): BBB54_05900 [AXA29094.1]; BBB54_23785 [AXA32394.1]; BBB54_03440 [AXA28634.1]; BBB54_21740 [AXA32024.1]; BBB54_09305 (EmtA) [AXA29720.1]
GH23+CBM50+CBM50 (1): BBB54_20585 [AXA31808.1]
GH24 (1): BBB54_15660 [AXA30895.1]
GH31 (2): BBB54_00385 [AXA28053.1]; BBB54_17225 [AXA31185.1]
GH32 (2): BBB54_04095 [AXA32715.1]; BBB54_18985 [AXA31509.1]
GH36 (1): BBB54_25000 [AXA32606.1]
GH37 (2): BBB54_01165 [AXA28201.1]; BBB54_09325 [AXA29724.1]
GH42 (1): BBB54_19420 [AXA31591.1]
GH43 (1): BBB54_21150 [AXA31909.1]
GH43+CBM91 (2): BBB54_22520 [AXA32163.1]; BBB54_02880 [AXA28527.1]
GH53 (1): BBB54_19425 [AXA31592.1]
GH77 (1): BBB54_01580 [AXA28281.1]
GH78 (1): BBB54_11575 [AXA30139.1]
GH102 (1): BBB54_04515 [AXA32716.1]
GH103 (1): BBB54_05175 [AXA28965.1]
GH105 (1): BBB54_08855 [AXA29634.1]
GH186 (2): BBB54_16140 (MdoG) [AXA30987.1]; BBB54_11285 (MdoD) [AXA30082.1]
GHnc (3): BBB54_08335 [AXA29544.1]; BBB54_00835 [AXA28137.1]; BBB54_15980 [AXA30955.1]
GT2 (9): BBB54_00705 [AXA28111.1]; BBB54_01095 (BcsA) [AXA28187.1]; BBB54_16135 [AXA30986.1]; BBB54_23445 [AXA32330.1]; BBB54_00640 [AXA28098.1]; BBB54_01045 [AXA28177.1]; BBB54_07860 [AXA29453.1]; BBB54_00630 [AXA28096.1]; BBB54_01280 [AXA28223.1]
GT4 (4): BBB54_00645 [AXA28099.1]; BBB54_07945 [AXA29470.1]; BBB54_00650 [AXA28100.1]; BBB54_07950 [AXA29471.1]
GT4+GT4 (1): BBB54_07940 [AXA29469.1]
GT5 (1): BBB54_01530 [AXA28271.1]
GT9 (5): BBB54_00680 [AXA28106.1]; BBB54_00655 [AXA28101.1]; BBB54_00665 [AXA28103.1]; BBB54_00685 [AXA28107.1]; BBB54_15325 [AXA30835.1]
GT19 (1): BBB54_20740 [AXA31832.1]
GT20 (1): BBB54_08840 [AXA29631.1]
GT26 (1): BBB54_24545 [AXA32524.1]
GT28 (1): BBB54_21250 [AXA31928.1]
GT30 (1): BBB54_00635 [AXA28097.1]
GT35 (3): BBB54_16475 [AXA31047.1]; BBB54_01535 [AXA28272.1]; BBB54_01575 [AXA28280.1]
GT51 (4): BBB54_20895 [AXA31860.1]; BBB54_01670 [AXA28298.1]; BBB54_02420 [AXA28442.1]; BBB54_06045 [AXA29122.1]
GT56 (1): BBB54_24555 [AXA32526.1]
GT73 (1): BBB54_00675 [AXA28105.1]
GT83 (1): BBB54_01295 [AXA28226.1]
GT84+GH189+GH94 (1): BBB54_14545 [AXA32807.1]
GT119 (2): BBB54_21255 [AXA31929.1]; BBB54_18170 [AXA31350.1]
GT120 (1): BBB54_24550 [AXA32525.1]
GT121 (1): BBB54_00670 [AXA28104.1]
GT124 (1): BBB54_07865 [AXA29454.1]
PL22 (1): BBB54_04070 [AXA28754.1]
CE4 (1): BBB54_12045 [AXA30229.1]
CE4+GH153 (1): BBB54_23440 (PgaB) [AXA32887.1]
CE8 (1): BBB54_17545 [AXA31247.1]
CE9 (1): BBB54_18010 [AXA31327.1]
CE11 (1): BBB54_21220 [AXA31922.1]
CBM34+GH13 (1): BBB54_19860 [AXA31677.1]
CBM41+CBM48+GH13 (1): BBB54_20910 [AXA31862.1]
CBM48+GH13 (2): BBB54_01520 [AXA28269.1]; BBB54_01515 [AXA28268.1]
CBM50 (3): BBB54_08945 [AXA29652.1]; BBB54_03780 [AXA28698.1]; BBB54_04830 (NlpD) [AXA28897.1]